AMP biosynthesis via salvage pathway in Zopfia rhizophila CBS 207.26

Class: Purine metabolism. Proteins placed by automatic annotation (unreviewed entries).

Sub-pathway: AMP from adenine
Step 1 of 1: adenine phosphoribosyltransferase (EC 2.4.2.7). Genes: K469DRAFT_571709 (A0A6A6E7V2)
  AMP + diphosphate = 5-phospho-alpha-D-ribose 1-diphosphate + adenine [RHEA:16609]

Sub-pathway: AMP from adenosine
Step 1 of 1: adenosine kinase (EC 2.7.1.20). Genes: K469DRAFT_547282 (A0A6A6ETE7)
  adenosine + ATP = AMP + ADP + H(+) [RHEA:20824]
